Biosynthesis of vancomycin group antibiotics in Trypanosoma cruzi (strain CL Brener)
Subsystem of Path2Models BMID000000141095, a genome-scale metabolic model of Trypanosoma cruzi (strain CL Brener). It holds 1 reaction and 4 genes.
The model assigns no subsystems; reactions are grouped by the KEGG pathway of their KEGG reaction, so a group may be only a fragment of its pathway. Arrows are two-way because the pipeline did not curate directions.

1. dTDPglucose 4,6-hydro-lyase (MNXR5009_i), EC 4.2.1.46
   H2O + dTDP-4-dehydro-6-deoxy-alpha-D-glucose <=> dTDP-alpha-D-glucose  (intracellular)
   Genes: 503881_20 or 508119_120 or 509051_30 or 509965_380